kauralexin biosynthesis

Organism: Zea mays Tzi8
Source: MaizeGDB_E2P2_Tzi8 E2P2 pathway table (computationally predicted pathway/genome database)
The source copy stores no step order; order and directions below are inferred from shared metabolites.

Identifier: PWY-6887
Pathway class: Diterpenoid Biosynthesis; Terpenoid Phytoalexin Biosynthesis
Sub-pathways: ent-kaurene biosynthesis I
Expected taxonomic range: Embryophyta
Expected taxonomic range: Embryophyta
References: PMID 16660976, 21402917, 17141283

Summary (from the reference record of this pathway):
General Background Kauralexins are a class of ent-kaurene-related diterpenoid defense compounds found in maize. They are produced in response to a variety of biotic threats, including the larvae of the European corn borer Ostrinia nubilalis and fungi such as Rhizopus microsporus and Fusarium graminearum. Jasmonic acid and ethylene can also work synergistically to promote kauralexin production. Kauralexins can also be detected in the scutella of 19 diverse maize inbred lines suggesting that these compounds are broadly or universally expressed among all maize varieties [PMID 21402917]. Importantly, at low concentrations, kauralexin A3 and kauralexin B3 reduce the growth of R. microsporus and C.graminicola. In addition, in choice and nonchoice assays Ostrinia nubilalis consume less tissue treated with these compounds than untreated control tissue, indicating that kauralexins also have anti-feedant properties [PMID 21402917]. About This Pathway Although many of the compounds in this pathway have been identified experimentally, notably kauralexin A1, A2, A3, and B1, B2, and B3 [PMID 21402917] the overall pathway scheme is proposed largely based on the sequence of enzymatic activities observed in other terpenoid biosynthetic routes, such as juvenile hormone III biosynthesis I. Several lines of evidence suggest that kauralexin production depends on the activity of An2, including the increased level of An2 transcripts that accumulate prior to kauralexin accumulation [PMID 21402917]. Tranformation of ent-CPP to ent-kaurene and ent-isokaurene likely requires the activity two different synthases. In rice, these labdane-related diterpene cyclases show show quite stringent specificity. For example, OsKS1 (kaurane synthase 1) produces ent-kaurene whereas OsKSL5/6 (kaurane-synthase-like 5/6) appears to primarily catalyze the formation of ent-isokaurene [PMID 17141283]. Maize may have similarly stereospecific kaurene synthases. The remainder of the reactions in the pathway are likely catalyzed by one or more cytochrome p450 enzymes and the predicted NADPH cofactors and oxygen inputs have been included on that basis. It is likely that these p450 enzymes would catalyze the formation of an alcohol and then its conversion to an aldehyde and finally a carboxylic acid to give rise to kauralexin A1 and kauralexin B1. The same series of reactions would likely be repeated on a different carbon atom to produce first two alcohols (not shown) followed by aldehydes kauralexin A3 and kauralexin B3 and finally the dicarboxylates kauralexin A2 and kauralexin B2. This series of reactions has been observed for several other p450 enzymes that act in plant secondary metabolism, such as those that participate in costunolide biosynthesis and gibberellin metabolism [PMID 12127586, 20351109, 11722763]. Identification of all of the unknown enzymes and the intermediate compounds that participate in kauralexin biosynthesis will lead to a better understanding of this overall pathway and its role in maize defense against fungi, herbivory, and other biotic threats.

Steps:
1. geranylgeranyl diphosphate => (-)-ent-copalyl diphosphate (EC 5.5.1.13; 5.5.1.13-RXN)
   enzyme: ent-copalyl diphosphate synthase, encoded by Zm00042ab021460, Zm00042ab049410, Zm00042ab172260, Zm00042ab172270, Zm00042ab172320, Zm00042ab172350, Zm00042ab435490
2. (-)-ent-copalyl diphosphate => diphosphate + ent-kaurene (EC 4.2.3.19; 4.2.3.19-RXN)
   enzyme: ent-kaurene synthase, encoded by Zm00042ab072180, Zm00042ab435500
3. ent-kaurene + H+ + NADPH + dioxygen => kauralexin A1 + H2O + NADP+ (EC 1.14.13.-; RXN-12599)
   no enzyme is linked to this step in the database
4. kauralexin A1 + dioxygen => kauralexin A3 + H2O (EC 1.13.12.-; RXN-12597)
   no enzyme is linked to this step in the database
5. kauralexin A3 + NADPH + dioxygen => NADP+ + H2O + kauralexin A2 (EC 1.14.13.-; RXN-12598)
   no enzyme is linked to this step in the database
6. (-)-ent-copalyl diphosphate => diphosphate + ent-isokaurene (EC 4.2.3.103; RXN-12593)
   no enzyme is linked to this step in the database
   follows step 1
7. ent-isokaurene + H+ + NADPH + dioxygen => kauralexin B1 + H2O + NADP+ (EC 1.14.13.-; RXN-12602)
   no enzyme is linked to this step in the database
8. kauralexin B1 + dioxygen => kauralexin B3 + H2O (EC 1.13.12.-; RXN-12600)
   no enzyme is linked to this step in the database
9. kauralexin B3 + NADPH + dioxygen => NADP+ + H2O + kauralexin B2 (EC 1.14.13.-; RXN-12601)
   no enzyme is linked to this step in the database

Genes (9): Zm00042ab021460, Zm00042ab049410, Zm00042ab172260, Zm00042ab172270, Zm00042ab172320, Zm00042ab172350, Zm00042ab435490, Zm00042ab072180, Zm00042ab435500
